Organism: Larkinella insperata LMG22510, genome GCF_026248825.1 (Bacteroidota); 22 of 26 orthologous groups of one pathway present.

- AlaS, Alanyl-tRNA synthetase (COG0013; EC 6.1.1.7): OQ371_RS19385 (WP_265989951.1, 884 aa)
- AsnS, Aspartyl/asparaginyl-tRNA synthetase (COG0017; EC 6.1.1.22): OQ371_RS01560 (WP_265991919.1, 484 aa)
- ArgS, Arginyl-tRNA synthetase (COG0018; EC 6.1.1.19): OQ371_RS15000 (WP_265988882.1, 592 aa)
- AspS, Aspartyl-tRNA synthetase (COG0173; EC 6.1.1.12): OQ371_RS04100 (WP_265992514.1, 589 aa)
- CysS, Cysteinyl-tRNA synthetase (COG0215; EC 6.1.1.16): OQ371_RS06275 (WP_265992929.1, 499 aa)
- GatA, Asp-tRNAAsn/Glu-tRNAGln amidotransferase A subunit or related amidase (COG0154; EC 6.3.5.7): OQ371_RS02795 (WP_265992240.1, 550 aa), OQ371_RS16610 (WP_265989290.1, 479 aa)
- GatB, Asp-tRNAAsn/Glu-tRNAGln amidotransferase B subunit (COG0064): OQ371_RS09510 (WP_265993532.1, 499 aa)
- GatC, Asp-tRNAAsn/Glu-tRNAGln amidotransferase C subunit (COG0721): OQ371_RS04660 (WP_265992619.1, 95 aa)
- GRS1, Glycyl-tRNA synthetase (COG0423; EC 6.1.1.14): OQ371_RS24085 (WP_265990955.1, 499 aa)
- HisS, Histidyl-tRNA synthetase (COG0124; EC 6.1.1.21): OQ371_RS24500 (WP_265991071.1, 459 aa)
- IleS, Isoleucyl-tRNA synthetase (COG0060; EC 6.1.1.5): OQ371_RS15025 (WP_265988889.1, 1142 aa)
- LeuS, Leucyl-tRNA synthetase (COG0495; EC 6.1.1.4): OQ371_RS18650 (WP_265989745.1, 999 aa)
- LysU, Lysyl-tRNA synthetase (class II) (COG1190; EC 6.1.1.6): OQ371_RS09345 (WP_265993502.1, 576 aa)
- MetG, Methionyl-tRNA synthetase (COG0143; EC 6.1.1.10): OQ371_RS13575 (WP_265988489.1, 693 aa)
- PheS, Phenylalanyl-tRNA synthetase alpha subunit (COG0016; EC 6.1.1.20): OQ371_RS00255 (WP_265991553.1, 350 aa)
- PheT, Phenylalanyl-tRNA synthetase beta subunit (COG0072; EC 6.1.1.20): OQ371_RS14390 (WP_265988717.1, 809 aa)
- ProS, Prolyl-tRNA synthetase (COG0442; EC 6.1.1.15): OQ371_RS19790 (WP_265990056.1, 490 aa)
- SerS, Seryl-tRNA synthetase (COG0172; EC 6.1.1.11): OQ371_RS06665 (WP_265993014.1, 423 aa)
- TrpS, Tryptophanyl-tRNA synthetase (COG0180; EC 6.1.1.2): OQ371_RS21450 (WP_265990376.1, 324 aa)
- TyrS, Tyrosyl-tRNA synthetase (COG0162; EC 6.1.1.1): OQ371_RS15740 (WP_265994318.1, 428 aa)
- ThrS, Threonyl-tRNA synthetase (COG0441; EC 6.1.1.3): OQ371_RS21750 (WP_265990433.1, 650 aa)
- ValS, Valyl-tRNA synthetase (COG0525; EC 6.1.1.9): OQ371_RS08525 (WP_265993356.1, 887 aa)
Not found in this genome: GlyS (COG0751), GlyQ (COG0752), LysS (COG1384), SepRS (COG2024)

Pathway or system: Aminoacyl-tRNA synthetases.
